Fatty Acid Degradation in Cryobacterium arcticum PAMC 27867
Subsystem of EMBL GEMs Cryobacterium arcticum PAMC 27867, a genome-scale metabolic model of Cryobacterium arcticum PAMC 27867. It holds 3 reactions and 3 genes.
The model file names no subsystems; reactions are grouped by the subsystem or pathway that their identifiers have in BiGG, VMH, KEGG or MetaCyc, so a group may be only a fragment of its pathway.

1. Acyl-CoA dehydrogenase (butanoyl-CoA), EC 1.3.99.2
   Crotonoyl-CoA + H+ + NADH → Butanoyl-CoA + NAD+  (cytosol)
   Genes: WP_066597221.1

2. Acyl-CoA dehydrogenase (hexanoyl-CoA), EC 1.3.1.44
   H+ + Trans-Hex-2-enoyl-CoA + NADH → Hexanoyl-CoA (n-C6:0CoA) + NAD+  (cytosol)
   Genes: WP_066597221.1

3. Fatty acid  CoA ligase  tetradecanoate
   ATP + CoA + Tetradecanoate (n-C14:0) → AMP + Diphosphate + Tetradecanoyl-CoA (n-C14:0CoA)  (cytosol)
   Genes: WP_066594679.1 or WP_066595919.1